Lipid metabolism > glycerolipid metabolism > triacylglycerol biosynthesis > acyl-CoA:diacylglycerol acyltransferase activities
Physcomitrium patens, MapMan bin assignment (MapMan store resource 542)

Identifier: 5.2.3.1
Parent bin: Lipid metabolism > glycerolipid metabolism > triacylglycerol biosynthesis
Child terms with annotated genes: Lipid metabolism > glycerolipid metabolism > triacylglycerol biosynthesis > acyl-CoA:diacylglycerol acyltransferase activities > acyl-CoA:diacylglycerol acyltransferase (DGAT1) (2); Lipid metabolism > glycerolipid metabolism > triacylglycerol biosynthesis > acyl-CoA:diacylglycerol acyltransferase activities > acyl-CoA:diacylglycerol acyltransferase (DGAT2) (4); Lipid metabolism > glycerolipid metabolism > triacylglycerol biosynthesis > acyl-CoA:diacylglycerol acyltransferase activities > cytosolic acyl-CoA:diacylglycerol acyltransferase (DGAT3) (2)

Lipid metabolism > glycerolipid metabolism > triacylglycerol biosynthesis > acyl-CoA:diacylglycerol acyltransferase activities > acyl-CoA:diacylglycerol acyltransferase (DGAT1) (2):
pp3c15_23830v3.1, pp3c9_24440v3.1

Lipid metabolism > glycerolipid metabolism > triacylglycerol biosynthesis > acyl-CoA:diacylglycerol acyltransferase activities > acyl-CoA:diacylglycerol acyltransferase (DGAT2) (4):
- pp3c21_13220v3.1
- pp3c19_11000v3.1
- pp3c14_20110v3.1
- pp3c22_20760v3.1

Lipid metabolism > glycerolipid metabolism > triacylglycerol biosynthesis > acyl-CoA:diacylglycerol acyltransferase activities > cytosolic acyl-CoA:diacylglycerol acyltransferase (DGAT3) (2):
pp3c14_16980v3.1, pp3c17_20330v3.1
